Solute transport > carrier-mediated transport > DMT superfamily > solute transporter (TPPT)
Oryza sativa Japonica Group, MapMan bin assignment (MapMan store resource 541)

Identifier: 24.2.1.7
Parent bin: Solute transport > carrier-mediated transport > DMT superfamily

Genes assigned to this bin (7):
- LOC107275954 (uncharacterized LOC107275954)
- LOC4337195 (uncharacterized vacuolar membrane protein YML018C)
- LOC4338343 (uncharacterized LOC4338343)
- LOC4338935 (uncharacterized LOC4338935)
- LOC4341862 (uncharacterized vacuolar membrane protein YML018C)
- LOC4346184 (uncharacterized LOC4346184)
- LOC4347556 (uncharacterized LOC4347556)
